MAP3K7: predicted functional interactions
Reactome functional interaction network. Organism: Homo sapiens.

MAP3K7 has a predicted functional interaction (classifier score) with BTRC (0.89), HCFC1 (0.89), HSP90AA1 (0.91), MAP3K14 (0.91), MAP3K2 (0.89), MAPK8 (0.89), MAPK8IP1 (0.91), MIB2 (0.91), NFKBIA (0.89), PELI2 (0.91), PPP5C (0.91), PRKAA1 (0.92), SASH1 (0.91), SKIL (0.91), SYK (0.91), TAOK1 (0.89), TNIK (0.91), TRAF3IP2 (0.91), TRAF5 (0.89), UFL1 (0.89), VRK2 (0.91).